MapMan bin: Amino acid metabolism > biosynthesis > glutamate family > glutamate-derived amino acids > arginine > ornithine carbamoyltransferase
Species: Triticum aestivum
Database: MapMan bin assignment (PLAZA 5.0)
Identifier: 4.1.1.1.2.2
Parent bin: Amino acid metabolism > biosynthesis > glutamate family > glutamate-derived amino acids > arginine

Genes assigned to this bin (3):
- LOC123145213 (ornithine carbamoyltransferase, chloroplastic)
- LOC123137917 (ornithine carbamoyltransferase, chloroplastic)
- LOC123128123 (ornithine carbamoyltransferase, chloroplastic)
